Organism: Oryza sativa ssp. japonica
Source: MapMan bin assignment (PLAZA 5.0)

Genes assigned to this bin (13):
LOC4326284, LOC4327122, LOC4329047, LOC4331585, LOC4335176, LOC4335177, LOC4336810, LOC4337027, LOC4338040, LOC4340195, LOC4352527, LOC9266691, OsABCC4

MapMan bin: Solute transport > primary active transport > ABC superfamily > ABC1 family > subfamily ABCC transporter
Identifier: 24.1.3.1.2
Parent bin: Solute transport > primary active transport > ABC superfamily > ABC1 family
